Glycine cleavage in Candidatus Nucleicultrix amoebiphila FS5

Genome GCF_002117145.1 (Alphaproteobacteria); 1 of 5 orthologous groups present.

- Lpd, Dihydrolipoyl dehydrogenase (COG1249; EC 1.8.1.4): GQ61_RS00460 (WP_085783423.1, 468 aa), GQ61_RS08620 (WP_085784942.1, 469 aa)
Not found in this genome: GcvP1 (COG0403), GcvP2 (COG1003), GcvT (COG0404), GcvH (COG0509)
